# Glycosaminoglycan biosynthesis - keratan sulfate - Chamaea fasciata (wrentit)
KEGG pathway cfai00533
Organism: Chamaea fasciata (wrentit) (Eukaryotes > Animals > Birds > Passeriformes)
Derived from the reference map by orthology, which does not show that the pathway is active here.
Only part of this genome's gene assignments is listed here.
Class: Metabolism > Glycan biosynthesis and metabolism

Keratan sulfate (KS) is a glycosaminoglycan with the basic disaccharide unit of N-acetyllactosamine, Gal(b1-4)GlcNAc(b1-3), with sulfate esters at C-6 of GlcNAc and Gal residues. There are two types of KS distinguished by the protein linkage: type I for N-linked via the N-glycan core structure and type II for O-linked via the O-glycan core 2 structure.

Genes:
- FUT8 (136292343): glycoprotein 6-alpha-L-fucosyltransferase [K00717; EC 2.4.1.68]
- B3GNT2 (136286289): N-acetyllactosaminide beta-1,3-N-acetylglucosaminyltransferase [K00741; EC 2.4.1.149]
- ST3GAL1 (136285010): beta-galactoside alpha-2,3-sialyltransferase (sialyltransferase 4A) [K00780; EC 2.4.3.2, 2.4.3.4]
- ST3GAL3 (136294677): N-acetyllactosaminide alpha-2,3-sialyltransferase (sialyltransferase 6) [K00781; EC 2.4.3.6]
- CHST1 (136291745): keratan sulfate 6-sulfotransferase 1 [K01022; EC 2.8.2.21]
- ST3GAL2 (136295798): beta-galactoside alpha-2,3-sialyltransferase (sialyltransferase 4B) [K03368; EC 2.4.3.2, 2.4.3.4]
- CHST2 (136295043): carbohydrate 6-sulfotransferase 2 [K04745; EC 2.8.2.-]
- 136295697: carbohydrate 6-sulfotransferase 4 [K04746; EC 2.8.2.-]
- B4GALT1 (136288402): beta-1,4-galactosyltransferase 1 [K07966; EC 2.4.1.22, 2.4.1.90, 2.4.1.38, 2.4.1.-]
- B4GALT2 (136294684): beta-1,4-galactosyltransferase 2 [K07967; EC 2.4.1.22, 2.4.1.90, 2.4.1.38, 2.4.1.-]
- 136284842: beta-1,4-galactosyltransferase 3 [K07968; EC 2.4.1.90, 2.4.1.38, 2.4.1.-]
- B3GNT7 (136295108): beta-1,3-N-acetylglucosaminyltransferase 7 [K09664; EC 2.4.1.-]
- 136295675: carbohydrate 6-sulfotransferase 6 [K09671; EC 2.8.2.-]
